GMP biosynthesis in Thamnophis sirtalis

Class: Purine metabolism. Proteins placed by automatic annotation (unreviewed entries).

Sub-pathway: GMP from XMP (L-Gln route)
Step 1 of 1: GMP synthase (glutamine-hydrolyzing) (EC 6.3.5.2). Genes: GMPS (A0A6I9X3S1)
  XMP + L-glutamine + ATP + H2O = GMP + L-glutamate + AMP + diphosphate + 2 H(+) [RHEA:11680]
